Organism: Malacoplasma penetrans HF-2, genome GCF_000011225.1 (Mycoplasmota); 7 of 11 orthologous groups of one pathway present.

- Cdd, Cytidine deaminase (COG0295; EC 3.5.4.5): MYPE_RS00535 (WP_011076934.1, 140 aa)
  (1) cytidine + H2O + H(+) = uridine + NH4(+). (2) 2'-deoxycytidine + H2O + H(+) = 2'-deoxyuridine + NH4(+)
- Upp, Uracil phosphoribosyltransferase (COG0035; EC 2.4.2.9): MYPE_RS05265 (WP_011077843.1, 206 aa)
  UMP + diphosphate = 5-phospho-alpha-D-ribose 1-diphosphate + uracil
- PyrR, Uracil phosphoribosyltransferase (COG2065; EC 2.4.2.9): MYPE_RS04080 (WP_011077612.1, 173 aa)
  UMP + diphosphate = 5-phospho-alpha-D-ribose 1-diphosphate + uracil
- DeoA, Thymidine phosphorylase (COG0213; EC 2.4.2.4): MYPE_RS00530 (WP_011076933.1, 433 aa)
  thymidine + phosphate = 2-deoxy-alpha-D-ribose 1-phosphate + thymine
- NrdB, Ribonucleotide reductase beta subunit (COG0208; EC 1.17.4.1): MYPE_RS00440 (WP_011076914.1, 339 aa)
  a 2'-deoxyribonucleoside 5'-diphosphate + [thioredoxin]-disulfide + H2O = a ribonucleoside 5'-diphosphate + [thioredoxin]-dithiol
- NrdA, Ribonucleotide reductase alpha subunit (COG0209; EC 1.17.4.1): MYPE_RS00430 (WP_011076912.1, 725 aa)
  a 2'-deoxyribonucleoside 5'-diphosphate + [thioredoxin]-disulfide + H2O = a ribonucleoside 5'-diphosphate + [thioredoxin]-dithiol
- Tdk, Thymidine kinase (COG1435; EC 2.7.1.21): MYPE_RS05275 (WP_011077845.1, 220 aa)
  thymidine + ATP = dTMP + ADP + H(+)
Not found in this genome: SsnA (COG0402), Udk (COG0572), Udp (COG2820), URH1 (COG1957)

Pathway or system: Pyrimidine salvage.
